Gluconeogenesis in Mycolicibacterium holsaticum

Class: Carbohydrate biosynthesis. Proteins placed by automatic annotation (unreviewed entries).

Member: phosphoenolpyruvate carboxykinase (GTP) (EC 4.1.1.32). Genes: pckG (BHQ17_03410, A0A1E3S1B7)
  oxaloacetate + GTP = phosphoenolpyruvate + GDP + CO2 [RHEA:10388]
Member: fructose-bisphosphatase (EC 3.1.3.11). Genes: BHQ17_15685 (A0A1E3RSH5)
  beta-D-fructose 1,6-bisphosphate + H2O = beta-D-fructose 6-phosphate + phosphate [RHEA:11064]
Member: pyruvate, water dikinase (EC 2.7.9.2). Genes: BHQ17_26830 (A0A1E3R575)
  pyruvate + ATP + H2O = phosphoenolpyruvate + AMP + phosphate + 2 H(+) [RHEA:11364]
Member: glucose-6-phosphate isomerase (EC 5.3.1.9). Genes: pgi (BHQ17_15625, A0A1E3RSL9)
  alpha-D-glucose 6-phosphate = beta-D-fructose 6-phosphate [RHEA:11816]
Member: triose-phosphate isomerase (EC 5.3.1.1). Genes: tpiA (BHQ17_23895, A0A1E3R5N8)
  D-glyceraldehyde 3-phosphate = dihydroxyacetone phosphate [RHEA:18585]
Member: pyruvate carboxylase (EC 6.4.1.1). Genes: BHQ17_16350 (A0A1E3RQH8)
  hydrogencarbonate + pyruvate + ATP = oxaloacetate + ADP + phosphate + H(+) [RHEA:20844]
